Organism: Pseudohaliea rubra DSM 19751. Proteins placed by automatic annotation (unreviewed entries).

Sub-pathway: glycine from L-serine
Step 1 of 1: glycine hydroxymethyltransferase (EC 2.1.2.1). Genes: glyA (HRUBRA_01185, A0A095VT12)
  (6R)-5,10-methylene-5,6,7,8-tetrahydrofolate + glycine + H2O = (6S)-5,6,7,8-tetrahydrofolate + L-serine [RHEA:15481]

Pathway: glycine biosynthesis (amino-acid biosynthesis) in Pseudohaliea rubra DSM 19751.
